Organism: Sorghum bicolor
Source: SorghumCyc 1.0.1 (computationally predicted pathway/genome database)

Steps:
1. umbelliferone + dimethylallyl-PP => demethylsuberosin + diphosphate (EC 2.5.1.-)
   enzyme: prenyltransferase, encoded by Sb0012s014620.1 (SB0012S014620.1), Sb10g026363.1 (SB10G026363.1), Sb10g020018.1 (SB10G020018.1), Sb10g020014.1 (SB10G020014.1), Sb10g010720.1 (SB10G010720.1), Sb08g019433.1 (SB08G019433.1), Sb08g010830.1 (SB08G010830.1), Sb08g009530.1 (SB08G009530.1), Sb08g009520.1 (SB08G009520.1), Sb08g008675.1 (SB08G008675.1), Sb06g029685.1 (SB06G029685.1), Sb05g008466.1 (SB05G008466.1), Sb05g001630.1 (SB05G001630.1), Sb04g038180.1 (SB04G038180.1), Sb04g027170.1 (SB04G027170.1), Sb04g025460.1 (SB04G025460.1), Sb04g018075.1 (SB04G018075.1), Sb03g043540.1 (SB03G043540.1), Sb03g043530.1 (SB03G043530.1), Sb02g022560.1 (SB02G022560.1), Sb01g045820.1 (SB01G045820.1), Sb01g044560.1 (SB01G044560.1), Sb01g009436.1 (SB01G009436.1)
   follows step 5
2. demethylsuberosin + O2 + NADPH => marmesin + NADP+ + H2O (EC 1.14.14.66)
   no enzyme is linked to this step in the database
3. marmesin + NADPH + O2 => psoralen + NADP+ + acetone + H2O (EC 1.14.14.141)
   no enzyme is linked to this step in the database
4. psoralen + NADPH + H2O => bergaptol + NADP+
   no enzyme is linked to this step in the database
5. bergaptol + S-adenosyl-L-methionine => bergapten + S-adenosyl-L-homocysteine (EC 2.1.1.69)
   no enzyme is linked to this step in the database

Genes (23): Sb0012s014620.1, Sb10g026363.1, Sb10g020018.1, Sb10g020014.1, Sb10g010720.1, Sb08g019433.1, Sb08g010830.1, Sb08g009530.1, Sb08g009520.1, Sb08g008675.1, Sb06g029685.1, Sb05g008466.1, Sb05g001630.1, Sb04g038180.1, Sb04g027170.1, Sb04g025460.1, Sb04g018075.1, Sb03g043540.1, Sb03g043530.1, Sb02g022560.1, Sb01g045820.1, Sb01g044560.1, Sb01g009436.1

The pathway described above is: linear furanocoumarin biosynthesis

Identifier: PWY-5365
Pathway class: Coumarins
Expected taxonomic range: Magnoliophyta
Evidence: computational
